EMBL GEMs Comamonas composti DSM 21721: Glycine and Serine Metabolism
Organism: Comamonas composti DSM 21721
7 reactions and 10 genes.
The model file names no subsystems; reactions are grouped by the subsystem or pathway that their identifiers have in BiGG, VMH, KEGG or MetaCyc, so a group may be only a fragment of its pathway.

1. Glycerate kinase (GLYCK2), EC 2.7.1.31
   ATP + (R)-Glycerate -> D-Glycerate 2-phosphate + ADP + H+  (cytosol)
   Genes: WP_027013920.1

2. Phosphoglycerate dehydrogenase (PGCD), EC 1.1.1.95
   3-Phospho-D-glycerate + NAD+ -> 3-Phosphohydroxypyruvate + H+ + NADH  (cytosol)
   Genes: WP_027014518.1 or WP_027015091.1 or WP_027015974.1

3. Phosphoserine transaminase (PSERT), EC 2.6.1.52
   3-Phosphohydroxypyruvate + L-Glutamate -> 2-Oxoglutarate + O-Phospho-L-serine  (cytosol)
   Genes: WP_027015894.1

4. Phosphoserine phosphatase (L-serine) (PSP_L), EC 3.1.3.3
   H2O + O-Phospho-L-serine -> Phosphate + L-Serine  (cytosol)
   Genes: WP_027014932.1 or WP_027016708.1

5. Glycine hydroxymethyltransferase, reversible (GHMT2r), EC 2.1.2.1
   L-Serine + 5,6,7,8-Tetrahydrofolate <-> Glycine + H2O + 5,10-Methylenetetrahydrofolate  (cytosol)
   Genes: WP_027016600.1

6. Glycine C-acetyltransferase (GLYAT), EC 2.3.1.37
   Acetyl-CoA + Glycine <-> L-2-Amino-3-oxobutanoate + CoA  (cytosol)

7. L-serine deaminase (SERD_L), EC 4.3.1.19
   L-Serine -> Ammonium + Pyruvate  (cytosol)
   Genes: WP_027014106.1 or WP_027014378.1